Organism: Leptospira ognonensis. Proteins placed by automatic annotation (unreviewed entries).

Member: apolipoprotein N-acyltransferase (EC 2.3.1.269). Genes: lnt (EHQ58_02935, A0A4R9K799)
  N-terminal S-1,2-diacyl-sn-glyceryl-L-cysteinyl-[lipoprotein] + a glycerophospholipid = N-acyl-S-1,2-diacyl-sn-glyceryl-L-cysteinyl-[lipoprotein] + a 2-acyl-sn-glycero-3-phospholipid + H(+) [RHEA:48228]

Pathway: lipoprotein biosynthesis (N-acyl transfer) (protein modification) in Leptospira ognonensis.
